Putative Transporters in Kitasatospora mediocidica KCTC 9733
Subsystem of EMBL GEMs Kitasatospora mediocidica KCTC 9733, a genome-scale metabolic model of Kitasatospora mediocidica KCTC 9733. It holds 4 reactions and 3 genes.
The model file names no subsystems; reactions are grouped by the subsystem or pathway that their identifiers have in BiGG, VMH, KEGG or MetaCyc, so a group may be only a fragment of its pathway.

1. Cyanate transport via proton symport
   Cyanate [extracellular space] + H+ [extracellular space] -> Cyanate [cytosol] + H+ [cytosol]
   Genes: WP_083975303.1

2. 4-aminobutyrate/glutamate antiport
   4-Aminobutanoate [cytosol] + L-Glutamate [extracellular space] <-> L-Glutamate [cytosol] + 4-Aminobutanoate [extracellular space]
   Genes: WP_035804866.1

3. 3-hydroxycinnamic acid transport via proton symport, reversible
   3-hydroxycinnamic acid [extracellular space] + H+ [extracellular space] <-> 3-hydroxycinnamic acid [cytosol] + H+ [cytosol]
   Genes: WP_051965552.1

4. 3-(3-hydroxyphenyl)propionate transport via proton symport, reversible
   3-(3-hydroxy-phenyl)propionate [extracellular space] + H+ [extracellular space] <-> 3-(3-hydroxy-phenyl)propionate [cytosol] + H+ [cytosol]
   Genes: WP_051965552.1